Organism: Acidovorax soli. Proteins placed by automatic annotation (unreviewed entries).

Member: cysteine desulfurase (EC 2.8.1.7). Genes: iscS (SAMN05421875_11714, A0A1H4C353), iscS (HNP48_001071, A0A7X0U7R0)
  (sulfur carrier)-H + L-cysteine = (sulfur carrier)-SH + L-alanine [RHEA:43892]

Pathway: iron-sulfur cluster biosynthesis (cofactor biosynthesis) in Acidovorax soli.
